Glycolate biosynthesis in Bordetella flabilis

Class: Organic acid metabolism. Proteins placed by automatic annotation (unreviewed entries).

Sub-pathway: glycolate from 2-phosphoglycolate
Step 1 of 1: phosphoglycolate phosphatase (EC 3.1.3.18). Genes: BAU07_03415 (A0A193G8Y4), BAU07_24055 (A0A193GK41)
  2-phosphoglycolate + H2O = glycolate + phosphate [RHEA:14369]
